L-histidine biosynthesis in Pedobacter paludis

Class: Amino-acid biosynthesis. Proteins placed by automatic annotation (unreviewed entries).

Sub-pathway: L-histidine from 5-phospho-alpha-D-ribose 1-diphosphate
Step 1 of 9: ATP phosphoribosyltransferase (EC 2.4.2.17). Genes: hisG (DF947_11670, A0A317F1B7)
  1-(5-phospho-beta-D-ribosyl)-ATP + diphosphate = 5-phospho-alpha-D-ribose 1-diphosphate + ATP [RHEA:18473]
Step 3 of 9: phosphoribosyl-AMP cyclohydrolase (EC 3.5.4.19); phosphoribosyl-ATP diphosphatase (EC 3.6.1.31). Genes: hisI (DF947_11705, A0A317EZ67)
  1-(5-phospho-beta-D-ribosyl)-5'-AMP + H2O = 1-(5-phospho-beta-D-ribosyl)-5-[(5-phospho-beta-D-ribosylamino)methylideneamino]imidazole-4-carboxamide [RHEA:20049]
  1-(5-phospho-beta-D-ribosyl)-ATP + H2O = 1-(5-phospho-beta-D-ribosyl)-5'-AMP + diphosphate + H(+) [RHEA:22828]
Step 4 of 9: 1-(5-phosphoribosyl)-5-[(5-phosphoribosylamino)methylideneamino]imidazole-4-carboxamide isomerase (EC 5.3.1.16). Genes: hisA (DF947_11695, A0A317EWQ3)
  1-(5-phospho-beta-D-ribosyl)-5-[(5-phospho-beta-D-ribosylamino)methylideneamino]imidazole-4-carboxamide = 5-[(5-phospho-1-deoxy-D-ribulos-1-ylimino)methylamino]-1-(5-phospho-beta-D-ribosyl)imidazole-4-carboxamide [RHEA:15469]
Step 5 of 9: imidazole glycerol-phosphate synthase (EC 4.3.2.10). Genes: hisF (DF947_11700, A0A317EXX5)
  5-[(5-phospho-1-deoxy-D-ribulos-1-ylimino)methylamino]-1-(5-phospho-beta-D-ribosyl)imidazole-4-carboxamide + L-glutamine = D-erythro-1-(imidazol-4-yl)glycerol 3-phosphate + 5-amino-1-(5-phospho-beta-D-ribosyl)imidazole-4-carboxamide + L-glutamate + H(+) [RHEA:24793]
Step 5 of 9: imidazole glycerol-phosphate synthase (EC 4.3.2.10); glutaminase (EC 3.5.1.2). Genes: hisH (DF947_11690, A0A317EWC3)
  5-[(5-phospho-1-deoxy-D-ribulos-1-ylimino)methylamino]-1-(5-phospho-beta-D-ribosyl)imidazole-4-carboxamide + L-glutamine = D-erythro-1-(imidazol-4-yl)glycerol 3-phosphate + 5-amino-1-(5-phospho-beta-D-ribosyl)imidazole-4-carboxamide + L-glutamate + H(+) [RHEA:24793]
  L-glutamine + H2O = L-glutamate + NH4(+) [RHEA:15889]
Step 6 of 9: imidazoleglycerol-phosphate dehydratase (EC 4.2.1.19); histidinol-phosphatase (EC 3.1.3.15). Genes: hisB (DF947_11685, A0A317F048)
  D-erythro-1-(imidazol-4-yl)glycerol 3-phosphate = 3-(imidazol-4-yl)-2-oxopropyl phosphate + H2O [RHEA:11040]
  L-histidinol phosphate + H2O = L-histidinol + phosphate [RHEA:14465]
Step 7 of 9: histidinol-phosphate transaminase (EC 2.6.1.9). Genes: hisC (DF947_11680, A0A317F1D6)
  L-histidinol phosphate + 2-oxoglutarate = 3-(imidazol-4-yl)-2-oxopropyl phosphate + L-glutamate [RHEA:23744]
Step 9 of 9: histidinol dehydrogenase (EC 1.1.1.23). Genes: hisD (DF947_11675, A0A317EZM1)
  L-histidinol + 2 NAD(+) + H2O = L-histidine + 2 NADH + 3 H(+) [RHEA:20641]
